Carbon fixation pathways in prokaryotes - Candidatus Saccharimonas aalborgensis
KEGG pathway saal00720
Organism: Candidatus Saccharimonas aalborgensis (Prokaryotes > Bacteria > Bacteria incertae sedis > Saccharimonas)
Projected from a reference pathway through KEGG orthologs, so not all of it need apply to this organism.
Class: Metabolism > Energy metabolism

## Reactions
  Succinate => Succinyl-CoA. ATP + Succinate + CoA <=> ADP + Orthophosphate + Succinyl-CoA (R00405, EC 6.2.1.5). Catalysed by succinyl-CoA synthetase alpha subunit: sucD (L336_0513); succinyl-CoA synthetase beta subunit: sucC (L336_0512).
  10-Formyltetrahydrofolate => 5,10-Methenyltetrahydrofolate. 5,10-Methenyltetrahydrofolate + H2O <=> 10-Formyltetrahydrofolate + H+ (R01655, EC 3.5.4.9). Catalysed by methylenetetrahydrofolate dehydrogenase (NADP+) / methenyltetrahydrofolate cyclohydrolase: L336_0286.
  5,10-Methenyltetrahydrofolate => 5,10-Methylenetetrahydrofolate. 5,10-Methylenetetrahydrofolate + NADP+ <=> 5,10-Methenyltetrahydrofolate + NADPH (R01220, EC 1.5.1.5). Catalysed by methylenetetrahydrofolate dehydrogenase (NADP+) / methenyltetrahydrofolate cyclohydrolase: L336_0286.
  Acetyl phosphate <=> Acetate. ATP + Acetate <=> ADP + Acetyl phosphate (R00315, EC 2.7.2.1). Catalysed by acetate kinase: ackA (L336_0912).
